Target: hsa-miR-766-3p
Organism: Homo sapiens
Evidence: text mining, prediction, high-throughput screens or automatic expansion of pathway diagrams; not curated as such by hand
Identifier: MIMAT0003888

Text-mined or predicted regulation:
1. Transcription factors without a cited paper, each regulates transcription of hsa-miR-766-3p: BATF [ENCODE]